Purine metabolism - Mycolicibacterium farcinogenes
KEGG pathway mfg00230
Organism: Mycolicibacterium farcinogenes (Prokaryotes > Bacteria > Actinomycetota > Mycolicibacterium)
Projected from a reference pathway through KEGG orthologs, so not all of it need apply to this organism.
Class: Metabolism > Nucleotide metabolism

De novo purine biosynthesis, PRPP + glutamine => IMP (module M00048, complete in this genome):
1. 5-Phospho-alpha-D-ribose 1-diphosphate + L-Glutamine => 5-Phosphoribosylamine. 5-Phosphoribosylamine + Diphosphate + L-Glutamate <=> L-Glutamine + 5-Phospho-alpha-D-ribose 1-diphosphate + H2O (R01072, EC 2.4.2.14). Catalysed by amidophosphoribosyltransferase: purF (K6L26_06345).
2. 5-Phosphoribosylamine => 5'-Phosphoribosylglycinamide. ATP + 5-Phosphoribosylamine + Glycine <=> ADP + Orthophosphate + 5'-Phosphoribosylglycinamide (R04144, EC 6.3.4.13). Catalysed by phosphoribosylamine---glycine ligase: purD (K6L26_06170).
3. 5'-Phosphoribosylglycinamide => 5'-Phosphoribosyl-N-formylglycinamide. 10-Formyltetrahydrofolate + 5'-Phosphoribosylglycinamide <=> Tetrahydrofolate + 5'-Phosphoribosyl-N-formylglycinamide (R04325, EC 2.1.2.2). Catalysed by phosphoribosylglycinamide formyltransferase 1: purN (K6L26_07720). Alternatively: Formate + ATP + 5'-Phosphoribosylglycinamide <=> ADP + Orthophosphate + 5'-Phosphoribosyl-N-formylglycinamide (R06974, EC 6.3.1.21). Catalysed by phosphoribosylglycinamide formyltransferase 2: purT (K6L26_28060).
4. 5'-Phosphoribosyl-N-formylglycinamide => 2-(Formamido)-N1-(5'-phosphoribosyl)acetamidine. ATP + 5'-Phosphoribosyl-N-formylglycinamide + L-Glutamine + H2O <=> ADP + Orthophosphate + 2-(Formamido)-N1-(5'-phosphoribosyl)acetamidine + L-Glutamate (R04463, EC 6.3.5.3). Catalysed by phosphoribosylformylglycinamidine synthase subunit PurS: purS (K6L26_06265); phosphoribosylformylglycinamidine synthase subunit PurQ / glutaminase: purQ (K6L26_06270); phosphoribosylformylglycinamidine synthase subunit PurL: purL (K6L26_06310).
5. 2-(Formamido)-N1-(5'-phosphoribosyl)acetamidine => Aminoimidazole ribotide. ATP + 2-(Formamido)-N1-(5'-phosphoribosyl)acetamidine <=> ADP + Orthophosphate + Aminoimidazole ribotide (R04208, EC 6.3.3.1). Catalysed by phosphoribosylformylglycinamidine cyclo-ligase: purM (K6L26_06350).
6. Aminoimidazole ribotide => 5-Carboxyamino-1-(5-phospho-D-ribosyl)imidazole. ATP + Aminoimidazole ribotide + HCO3- <=> ADP + Orthophosphate + 5-Carboxyamino-1-(5-phospho-D-ribosyl)imidazole (R07404, EC 6.3.4.18). Catalysed by 5-(carboxyamino)imidazole ribonucleotide synthase: K6L26_23255.
7. 5-Carboxyamino-1-(5-phospho-D-ribosyl)imidazole <=> 1-(5-Phospho-D-ribosyl)-5-amino-4-imidazolecarboxylate (R07405, EC 5.4.99.18). Catalysed by 5-(carboxyamino)imidazole ribonucleotide mutase: purE (K6L26_23250).
8. 1-(5-Phospho-D-ribosyl)-5-amino-4-imidazolecarboxylate <=> 1-(5'-Phosphoribosyl)-5-amino-4-(N-succinocarboxamide)-imidazole. ATP + 1-(5-Phospho-D-ribosyl)-5-amino-4-imidazolecarboxylate + L-Aspartate <=> ADP + Orthophosphate + 1-(5'-Phosphoribosyl)-5-amino-4-(N-succinocarboxamide)-imidazole (R04591, EC 6.3.2.6). Catalysed by phosphoribosylaminoimidazole-succinocarboxamide synthase: K6L26_06220.
9. 1-(5'-Phosphoribosyl)-5-amino-4-(N-succinocarboxamide)-imidazole <=> 1-(5'-Phosphoribosyl)-5-amino-4-imidazolecarboxamide. 1-(5'-Phosphoribosyl)-5-amino-4-(N-succinocarboxamide)-imidazole <=> Fumarate + 1-(5'-Phosphoribosyl)-5-amino-4-imidazolecarboxamide (R04559, EC 4.3.2.2). Catalysed by adenylosuccinate lyase: purB (K6L26_06195).
10. 1-(5'-Phosphoribosyl)-5-amino-4-imidazolecarboxamide => 1-(5'-Phosphoribosyl)-5-formamido-4-imidazolecarboxamide. 10-Formyltetrahydrofolate + 1-(5'-Phosphoribosyl)-5-amino-4-imidazolecarboxamide <=> Tetrahydrofolate + 1-(5'-Phosphoribosyl)-5-formamido-4-imidazolecarboxamide (R04560, EC 2.1.2.3). Catalysed by phosphoribosylaminoimidazolecarboxamide formyltransferase / IMP cyclohydrolase: purH (K6L26_07725).
11. 1-(5'-Phosphoribosyl)-5-formamido-4-imidazolecarboxamide <=> IMP. IMP + H2O <=> 1-(5'-Phosphoribosyl)-5-formamido-4-imidazolecarboxamide (R01127, EC 3.5.4.10). Catalysed by phosphoribosylaminoimidazolecarboxamide formyltransferase / IMP cyclohydrolase: purH.

Adenine ribonucleotide degradation, AMP => Urate (module M00958, complete in this genome):
1. AMP => IMP. Reaction R00181. No gene is listed for this step.
2. IMP => Inosine. IMP + H2O <=> Inosine + Orthophosphate (R01126, EC 3.1.3.5). Catalysed by 5'-nucleotidase: K6L26_20540.
3. From the substrate of step 1: AMP => Adenosine. AMP + H2O <=> Adenosine + Orthophosphate (R00183, EC 3.1.3.5). Catalysed by 5'-nucleotidase: K6L26_20540.
4. Adenosine => Inosine. Adenosine + H2O <=> Inosine + Ammonia (R01560, EC 3.5.4.4). Catalysed by adenosine deaminase: K6L26_24095; purine-nucleoside/S-methyl-5'-thioadenosine phosphorylase / adenosine deaminase: pgeF (K6L26_13655).
5. Inosine <=> Hypoxanthine. Inosine + Orthophosphate <=> Hypoxanthine + alpha-D-Ribose 1-phosphate (R01863, EC 2.4.2.1). Catalysed by purine-nucleoside phosphorylase: K6L26_23775; purine-nucleoside/S-methyl-5'-thioadenosine phosphorylase / adenosine deaminase: pgeF; purine/pyrimidine-nucleoside phosphorylase: K6L26_26430.
6. Hypoxanthine => Xanthine. Hypoxanthine + NAD+ + H2O <=> Xanthine + NADH + H+ (R01768, EC 1.17.1.4). Catalysed by xanthine dehydrogenase YagR molybdenum-binding subunit: K6L26_12955, K6L26_28465; xanthine dehydrogenase YagS FAD-binding subunit: K6L26_12945, K6L26_28460; xanthine dehydrogenase YagT iron-sulfur-binding subunit: K6L26_12950, K6L26_28455.
7. Xanthine => Urate. Xanthine + NAD+ + H2O <=> Urate + NADH + H+ (R02103, EC 1.17.1.4). Catalysed by xanthine dehydrogenase YagR molybdenum-binding subunit: K6L26_12955, K6L26_28465; xanthine dehydrogenase YagS FAD-binding subunit: K6L26_12945, K6L26_28460; xanthine dehydrogenase YagT iron-sulfur-binding subunit: K6L26_12950, K6L26_28455.

Guanine ribonucleotide biosynthesis, IMP => GDP,GTP (module M00050, complete in this genome):
1. IMP => Xanthosine 5'-phosphate. IMP + NAD+ + H2O <=> Xanthosine 5'-phosphate + NADH + H+ (R01130, EC 1.1.1.205). Catalysed by IMP dehydrogenase: K6L26_24505, guaB (K6L26_24510).
2. Xanthosine 5'-phosphate => GMP. ATP + Xanthosine 5'-phosphate + Ammonia <=> AMP + Diphosphate + GMP (R01230, EC 6.3.5.2). Catalysed by GMP synthase (glutamine-hydrolysing): guaA (K6L26_24445). Alternatively: ATP + Xanthosine 5'-phosphate + L-Glutamine + H2O <=> AMP + Diphosphate + GMP + L-Glutamate (R01231, EC 6.3.5.2). Catalysed by GMP synthase (glutamine-hydrolysing): guaA.
3. GMP <=> GDP. ATP + GMP <=> ADP + GDP (R00332, EC 2.7.4.8). Catalysed by guanylate kinase: gmk (K6L26_18215).
4. GDP <=> GTP. ATP + GDP <=> ADP + GTP (R00330, EC 2.7.4.6). Catalysed by nucleoside-diphosphate kinase: ndk (K6L26_12095).

Adenine ribonucleotide biosynthesis, IMP => ADP,ATP (module M00049, complete in this genome):
1. IMP => N6-(1,2-Dicarboxyethyl)-AMP. GTP + IMP + L-Aspartate <=> GDP + Orthophosphate + N6-(1,2-Dicarboxyethyl)-AMP (R01135, EC 6.3.4.4). Catalysed by adenylosuccinate synthase: K6L26_28110.
2. N6-(1,2-Dicarboxyethyl)-AMP => AMP. N6-(1,2-Dicarboxyethyl)-AMP <=> Fumarate + AMP (R01083, EC 4.3.2.2). Catalysed by adenylosuccinate lyase: purB.
3. AMP <=> ADP. ATP + AMP <=> 2 ADP (R00127, EC 2.7.4.3). Catalysed by adenylate kinase: K6L26_25230.
4. ADP <=> ATP. ATP + NDP <=> ADP + Nucleoside triphosphate (R00331, EC 2.7.4.6). Catalysed by nucleoside-diphosphate kinase: ndk.

Deoxyribonucleotide biosynthesis, ADP/GDP/CDP/UDP => dATP/dGTP/dCTP/dUTP (module M00053, complete in this genome):
1. ADP => dADP. dADP + Thioredoxin disulfide + H2O <=> Thioredoxin + ADP (R02017, EC 1.17.4.1). Catalysed by ribonucleoside-diphosphate reductase alpha chain: nrdE (K6L26_21355); ribonucleoside-diphosphate reductase beta chain: nrdF (K6L26_16760), nrdF (K6L26_21230), K6L26_29960.
2. dADP <=> dATP. ATP + dADP <=> ADP + dATP (R01137, EC 2.7.4.6). Catalysed by nucleoside-diphosphate kinase: ndk.
3. New starting compound: GDP => dGDP. dGDP + Thioredoxin disulfide + H2O <=> GDP + Thioredoxin (R02019, EC 1.17.4.1). Catalysed by ribonucleoside-diphosphate reductase alpha chain: nrdE; ribonucleoside-diphosphate reductase beta chain: nrdF, K6L26_29960.
4. dGDP <=> dGTP. ATP + dGDP <=> ADP + dGTP (R01857, EC 2.7.4.6). Catalysed by nucleoside-diphosphate kinase: ndk.
5. New starting compound: CDP => dCDP. dCDP + Thioredoxin disulfide + H2O <=> Thioredoxin + CDP (R02024, EC 1.17.4.1). Catalysed by ribonucleoside-diphosphate reductase alpha chain: nrdE; ribonucleoside-diphosphate reductase beta chain: nrdF, K6L26_29960.
6. dCDP => dCTP. ATP + dCDP <=> ADP + dCTP (R02326, EC 2.7.4.6). Catalysed by nucleoside-diphosphate kinase: ndk.
7. New starting compound: UDP => dUDP. dUDP + Thioredoxin disulfide + H2O <=> Thioredoxin + UDP (R02018, EC 1.17.4.1). Catalysed by ribonucleoside-diphosphate reductase alpha chain: nrdE; ribonucleoside-diphosphate reductase beta chain: nrdF, K6L26_29960.
8. dUDP => dUTP. ATP + dUDP <=> ADP + dUTP (R02331, EC 2.7.4.6). Catalysed by nucleoside-diphosphate kinase: ndk.

Guanine ribonucleotide degradation, GMP => Urate (module M00959, partly present):
1. GMP => Guanosine. GMP + H2O <=> Guanosine + Orthophosphate (R01227, EC 3.1.3.5). Catalysed by 5'-nucleotidase: K6L26_20540.
2. Guanosine <=> Guanine. Guanosine + Orthophosphate <=> Guanine + alpha-D-Ribose 1-phosphate (R02147, EC 2.4.2.1). Catalysed by purine-nucleoside phosphorylase: K6L26_23775; purine-nucleoside/S-methyl-5'-thioadenosine phosphorylase / adenosine deaminase: pgeF; purine/pyrimidine-nucleoside phosphorylase: K6L26_26430.
3. Guanine => Xanthine. Reaction R01676. No gene is listed for this step.
4. Xanthine => Urate. Reaction R02103 (K6L26_12955, K6L26_28465, K6L26_12945, K6L26_28460, K6L26_12950, K6L26_28455), as in step 7 of module M00958.

Further reactions:
  5-Hydroxy-2-oxo-4-ureido-2,5-dihydro-1H-imidazole-5-carboxylate => (S)-Allantoin. 5-Hydroxy-2-oxo-4-ureido-2,5-dihydro-1H-imidazole-5-carboxylate <=> (S)-Allantoin + CO2 (R06604, EC 4.1.1.97). Catalysed by 2-oxo-4-hydroxy-4-carboxy-5-ureidoimidazoline decarboxylase: K6L26_04830.
  (S)-Allantoin <=> Allantoate. (S)-Allantoin + H2O <=> Allantoate (R02425, EC 3.5.2.5). Catalysed by allantoinase: allB (K6L26_16275).
  D-Ribose 5-phosphate => 5-Phospho-alpha-D-ribose 1-diphosphate. ATP + D-Ribose 5-phosphate <=> AMP + 5-Phospho-alpha-D-ribose 1-diphosphate (R01049, EC 2.7.6.1). Catalysed by ribose-phosphate pyrophosphokinase: K6L26_08185.
  1-(5'-Phosphoribosyl)-5-amino-4-imidazolecarboxamide <=> 5-Amino-4-imidazolecarboxyamide. 1-(5'-Phosphoribosyl)-5-amino-4-imidazolecarboxamide + Diphosphate <=> 5-Amino-4-imidazolecarboxyamide + 5-Phospho-alpha-D-ribose 1-diphosphate (R04378, EC 2.4.2.7). Catalysed by adenine phosphoribosyltransferase: K6L26_18665.
  Hypoxanthine => IMP. IMP + Diphosphate <=> Hypoxanthine + 5-Phospho-alpha-D-ribose 1-diphosphate (R01132, EC 2.4.2.8). Catalysed by hypoxanthine phosphoribosyltransferase: hpt (K6L26_04855).
  Adenine <=> Deoxyadenosine. Deoxyadenosine + Orthophosphate <=> Adenine + 2-Deoxy-D-ribose 1-phosphate (R02557, EC 2.4.2.1). Catalysed by purine-nucleoside phosphorylase: K6L26_23775.
  dAMP <=> dADP. ATP + dAMP <=> ADP + dADP (R01547, EC 2.7.4.3). Catalysed by adenylate kinase: K6L26_25230.
  dAMP <=> Deoxyadenosine. dAMP + H2O <=> Deoxyadenosine + Orthophosphate (R02088, EC 3.1.3.5). Catalysed by 5'-nucleotidase: K6L26_20540.
  Deoxyadenosine => Deoxyinosine. Deoxyadenosine + H2O <=> Deoxyinosine + Ammonia (R02556, EC 3.5.4.4). Catalysed by adenosine deaminase: K6L26_24095.
  Deoxyinosine <=> Hypoxanthine. Deoxyinosine + Orthophosphate <=> Hypoxanthine + 2-Deoxy-D-ribose 1-phosphate (R02748, EC 2.4.2.1). Catalysed by purine-nucleoside phosphorylase: K6L26_23775.
  AMP <=> Adenine. AMP + Diphosphate <=> Adenine + 5-Phospho-alpha-D-ribose 1-diphosphate (R00190, EC 2.4.2.7). Catalysed by adenine phosphoribosyltransferase: K6L26_18665.
  Inosine => Hypoxanthine. Inosine + H2O <=> Hypoxanthine + D-Ribose (R01770, EC 3.2.2.1). Catalysed by purine nucleosidase: K6L26_24405.
  Adenosine <=> AMP. ATP + Adenosine <=> ADP + AMP (R00185, EC 2.7.1.20). Catalysed by adenosine kinase: K6L26_13425.
  Adenosine => Adenine. Adenosine + H2O <=> Adenine + D-Ribose (R01245, EC 3.2.2.1). Catalysed by purine nucleosidase: K6L26_24405.
  Adenosine <=> Adenine. Adenosine + Orthophosphate <=> Adenine + alpha-D-Ribose 1-phosphate (R01561, EC 2.4.2.1). Catalysed by purine-nucleoside phosphorylase: K6L26_23775; purine-nucleoside/S-methyl-5'-thioadenosine phosphorylase / adenosine deaminase: pgeF; purine/pyrimidine-nucleoside phosphorylase: K6L26_26430.
  Xanthine => Xanthosine 5'-phosphate. Xanthosine 5'-phosphate + Diphosphate <=> Xanthine + 5-Phospho-alpha-D-ribose 1-diphosphate (R02142, EC 2.4.2.8). Catalysed by hypoxanthine phosphoribosyltransferase: hpt.
  Xanthosine 5'-phosphate => Xanthosine. Xanthosine 5'-phosphate + H2O <=> Xanthosine + Orthophosphate (R02719, EC 3.1.3.5). Catalysed by 5'-nucleotidase: K6L26_20540.
  Xanthosine => Xanthine. Xanthosine + H2O <=> Xanthine + D-Ribose (R02143, EC 3.2.2.1). Catalysed by purine nucleosidase: K6L26_24405.
  Xanthosine <=> Xanthine. Xanthosine + Orthophosphate <=> Xanthine + alpha-D-Ribose 1-phosphate (R02297, EC 2.4.2.1). Catalysed by purine-nucleoside phosphorylase: K6L26_23775; purine/pyrimidine-nucleoside phosphorylase: K6L26_26430.
  (S)-Allantoin <=> (R)(-)-Allantoin (R03925, EC 5.1.99.3). Catalysed by allantoin racemase: K6L26_16285.
  (S)-Ureidoglycine => (S)-Ureidoglycolate. (S)-Ureidoglycine + H2O <=> (S)-Ureidoglycolate + Ammonia (R05554, EC 3.5.3.26). Catalysed by (S)-ureidoglycine aminohydrolase: K6L26_16290.
  Urea => HCO3- + Ammonia. Urea + 2 H2O <=> HCO3- + 2 Ammonia (R13420, EC 3.5.1.5). Catalysed by urease subunit alpha: K6L26_15415; urease subunit beta: K6L26_15410; urease subunit gamma: K6L26_15405.
  ADP => P1,P4-Bis(5'-adenosyl)tetraphosphate. ADP + ATP <=> Orthophosphate + P1,P4-Bis(5'-adenosyl)tetraphosphate (R00126, EC 2.7.7.53). Catalysed by ATP adenylyltransferase: K6L26_18810.
  ATP => AMP. ATP + H2O <=> AMP + Diphosphate (R00087, EC 3.6.1.9). Catalysed by nucleoside triphosphate diphosphatase: K6L26_08225.
  ATP => 3',5'-Cyclic AMP. ATP <=> 3',5'-Cyclic AMP + Diphosphate (R00089, EC 4.6.1.1). Catalysed by adenylate cyclase: K6L26_04610, K6L26_10000, K6L26_10970, K6L26_12880, K6L26_17215.
  GMP => IMP. IMP + Ammonia + NADP+ <=> GMP + NADPH + H+ (R01134, EC 1.7.1.7). Catalysed by GMP reductase: K6L26_15375.
  Guanosine => Guanine. Guanosine + H2O <=> Guanine + D-Ribose (R01677, EC 3.2.2.1). Catalysed by purine nucleosidase: K6L26_24405.
  Guanine => GMP. GMP + Diphosphate <=> Guanine + 5-Phospho-alpha-D-ribose 1-diphosphate (R01229, EC 2.4.2.8). Catalysed by hypoxanthine phosphoribosyltransferase: hpt.
  dGTP => dGMP. dGTP + H2O <=> dGMP + Diphosphate (R01855, EC 3.6.1.-). Catalysed by XTP/dITP diphosphohydrolase: rdgB (K6L26_10630).
  dGMP <=> Deoxyguanosine. dGMP + H2O <=> Deoxyguanosine + Orthophosphate (R01968, EC 3.1.3.5). Catalysed by 5'-nucleotidase: K6L26_20540.
  dGMP <=> dGDP. ATP + dGMP <=> ADP + dGDP (R02090, EC 2.7.4.8). Catalysed by guanylate kinase: gmk.
  N6-Succino-2-amino-2'-deoxyadenylate => dZMP. N6-Succino-2-amino-2'-deoxyadenylate <=> dZMP + Fumarate (R12851, EC 4.3.2.2). Catalysed by adenylosuccinate lyase: purB.
  dZMP => dZDP. dZMP + ATP <=> dZDP + ADP (R12852, EC 2.7.4.8). Catalysed by guanylate kinase: gmk.
  dZDP => dZTP. dZDP + ATP <=> dZTP + ADP (R12853, EC 2.7.4.6). Catalysed by nucleoside-diphosphate kinase: ndk.
  Deoxyguanosine <=> Guanine. Deoxyguanosine + Orthophosphate <=> Guanine + 2-Deoxy-D-ribose 1-phosphate (R01969, EC 2.4.2.1). Catalysed by purine-nucleoside phosphorylase: K6L26_23775.
  dGTP => Deoxyguanosine. dGTP + H2O <=> Deoxyguanosine + Triphosphate (R01856, EC 3.1.5.1). Catalysed by dGTPase: K6L26_12680.
  GTP => GMP. GTP + H2O <=> GMP + Diphosphate (R00426, EC 3.6.1.9). Catalysed by nucleoside triphosphate diphosphatase: K6L26_08225.
  GTP => Guanosine 3'-diphosphate 5'-triphosphate. ATP + GTP <=> AMP + Guanosine 3'-diphosphate 5'-triphosphate (R00429, EC 2.7.6.5). Catalysed by GTP diphosphokinase / guanosine-3',5'-bis(diphosphate) 3'-diphosphatase: K6L26_18660.
  Guanosine 3'-diphosphate 5'-triphosphate <=> Guanosine 3',5'-bis(diphosphate). Guanosine 3'-diphosphate 5'-triphosphate + H2O <=> Guanosine 3',5'-bis(diphosphate) + Orthophosphate (R03409, EC 3.6.1.11, 3.6.1.40). Catalysed by exopolyphosphatase / guanosine-5'-triphosphate,3'-diphosphate pyrophosphatase: K6L26_08275, K6L26_26905.
  Guanosine 3',5'-bis(diphosphate) <=> GDP. Guanosine 3',5'-bis(diphosphate) + H2O <=> GDP + Diphosphate (R00336, EC 3.1.7.2). Catalysed by GTP diphosphokinase / guanosine-3',5'-bis(diphosphate) 3'-diphosphatase: K6L26_18660.
  GTP => 3',5'-Cyclic GMP. GTP <=> 3',5'-Cyclic GMP + Diphosphate (R00434, EC 4.6.1.1). Catalysed by adenylate cyclase: K6L26_04610, K6L26_10000, K6L26_10970, K6L26_12880, K6L26_17215.
  IDP <=> ITP. ATP + IDP <=> ADP + ITP (R00722, EC 2.7.4.6). Catalysed by nucleoside-diphosphate kinase: ndk.
  ITP => IMP. ITP + H2O <=> IMP + Diphosphate (R00720, EC 3.6.1.66). Catalysed by XTP/dITP diphosphohydrolase: rdgB; nucleoside triphosphate diphosphatase: K6L26_08225.
  XTP => Xanthosine 5'-phosphate. XTP + H2O <=> Xanthosine 5'-phosphate + Diphosphate (R02720, EC 3.6.1.66). Catalysed by XTP/dITP diphosphohydrolase: rdgB.
  dIDP <=> dITP. ATP + dIDP <=> ADP + dITP (R03530, EC 2.7.4.6). Catalysed by nucleoside-diphosphate kinase: ndk.
  dITP => 2'-Deoxyinosine 5'-phosphate. dITP + H2O <=> 2'-Deoxyinosine 5'-phosphate + Diphosphate (R03531, EC 3.6.1.66). Catalysed by XTP/dITP diphosphohydrolase: rdgB.
  Sulfate => Adenylyl sulfate. ATP + Sulfate <=> Diphosphate + Adenylyl sulfate (R00529, EC 2.7.7.4). Catalysed by bifunctional enzyme CysN/CysC: cysN (K6L26_10230); sulfate adenylyltransferase subunit 2: cysD (K6L26_10225).
  Adenylyl sulfate => 3'-Phosphoadenylyl sulfate. ATP + Adenylyl sulfate <=> ADP + 3'-Phosphoadenylyl sulfate (R00509, EC 2.7.1.25). Catalysed by bifunctional enzyme CysN/CysC: cysN.
  Adenylyl sulfate => P1,P4-Bis(5'-adenosyl)tetraphosphate. Adenylyl sulfate + ATP <=> Sulfate + P1,P4-Bis(5'-adenosyl)tetraphosphate (R01618, EC 2.7.7.53). Catalysed by ATP adenylyltransferase: K6L26_18810.

Modules complete in this genome:
  De novo purine biosynthesis, PRPP + glutamine => IMP (M00048)
  Adenine ribonucleotide biosynthesis, IMP => ADP,ATP (M00049)
  Guanine ribonucleotide biosynthesis, IMP => GDP,GTP (M00050)
  Deoxyribonucleotide biosynthesis, ADP/GDP/CDP/UDP => dATP/dGTP/dCTP/dUTP (M00053)
  PRPP biosynthesis, ribose-5P => PRPP (M00005)
  Adenine ribonucleotide degradation, AMP => Urate (M00958)
